Polypeptide chain elongation in Azospirillum doebereinerae

Class: Protein biosynthesis. Proteins placed by automatic annotation (unreviewed entries).

Other members. Genes: efp (EJ913_14710, A0A433J8F5)
